Pathway: Tryptophan metabolism - Acidihalobacter prosperus
KEGG pathway aprs00380
Organism: Acidihalobacter prosperus (Prokaryotes > Bacteria > other Gammaproteobacteria > Acidihalobacter)
Genes are placed on KEGG's reference pathway by orthology. The organism may not use every step.
Class: Metabolism > Amino acid metabolism

## Reactions
3-Hydroxyanthranilate => Cinnavalininate. 2 3-Hydroxyanthranilate + 4 Oxygen <=> Cinnavalininate + 2 Superoxide + 2 Hydrogen peroxide + 2 H+ (R02670, EC 1.11.1.21). Catalysed by catalase-peroxidase: BI364_15375.
(Indol-3-yl)acetamide => Indole-3-acetate. (Indol-3-yl)acetamide + H2O <=> Indole-3-acetate + Ammonia (R03096, EC 3.5.1.4). Catalysed by amidase: amiE (BI364_04570).
3-Hydroxykynurenamine => 4,8-Dihydroxyquinoline. 3-Hydroxykynurenamine + Oxygen <=> 4,8-Dihydroxyquinoline + Ammonia + Hydrogen peroxide (R04907, EC 1.4.3.4). Catalysed by monoamine oxidase: BI364_15560.
2-Oxoadipate => Glutaryl-CoA. 2-Oxoadipate + CoA + NAD+ <=> Glutaryl-CoA + CO2 + NADH + H+ (R01933, EC 1.2.1.-). Catalysed by dihydrolipoyl dehydrogenase: BI364_00215, BI364_03900, BI364_12150; 2-oxoglutarate dehydrogenase E2 component (dihydrolipoamide succinyltransferase): BI364_00220.
Acetoacetyl-CoA => Acetyl-CoA. 2 Acetyl-CoA <=> CoA + Acetoacetyl-CoA (R00238, EC 2.3.1.9). Catalysed by acetyl-CoA C-acetyltransferase: BI364_06195.
5-Hydroxykynurenamine => 4,6-Dihydroxyquinoline. 5-Hydroxykynurenamine + H2O + Oxygen <=> 4,6-Dihydroxyquinoline + Ammonia + Hydrogen peroxide + H2O (R04908, EC 1.4.3.4). Catalysed by monoamine oxidase: BI364_15560.
Serotonin => 5-Hydroxyindoleacetaldehyde. Serotonin + H2O + Oxygen <=> 5-Hydroxyindoleacetaldehyde + Ammonia + Hydrogen peroxide (R02908, EC 1.4.3.4). Catalysed by monoamine oxidase: BI364_15560.
Tryptamine => Indole-3-acetaldehyde. Tryptamine + H2O + Oxygen <=> Indole-3-acetaldehyde + Ammonia + Hydrogen peroxide (R02173, EC 1.4.3.4). Catalysed by monoamine oxidase: BI364_15560.
